Lipid A biosynthesis in Trabulsiella odontotermitis TBY01

Genome GCF_030053895.1 (Gammaproteobacteria); 9 of 9 orthologous groups present.

- LpxA, Acyl-[acyl carrier protein]--UDP-N-acetylglucosamine O-acyltransferase (COG1043; EC 2.3.1.129): QMG90_RS17325 (WP_283280856.1, 262 aa)
- LpxC, UDP-3-O-acyl-N-acetylglucosamine deacetylase (COG0774; EC 3.5.1.108): QMG90_RS17725 (WP_038155623.1, 305 aa)
- LpxD, UDP-3-O-[3-hydroxymyristoyl] glucosamine N-acyltransferase (COG1044; EC 2.3.1.191): QMG90_RS10885 (WP_283283814.1, 309 aa), QMG90_RS17335 (WP_283280858.1, 341 aa)
- LpxB, Lipid A disaccharide synthetase (COG0763; EC 2.4.1.182): QMG90_RS17320 (WP_283280854.1, 382 aa)
- LpxK, Tetraacyldisaccharide-1-P 4'-kinase (Lipid A 4'-kinase) (COG1663; EC 2.7.1.130): QMG90_RS08745 (WP_283283435.1, 327 aa)
- KdsA, 3-deoxy-D-manno-octulosonic acid (KDO) 8-phosphate synthase (COG2877; EC 2.5.1.55): QMG90_RS12365 (WP_283279924.1, 284 aa)
- KdsB, CMP-2-keto-3-deoxyoctulosonic acid synthetase (COG1212; EC 2.7.7.38): QMG90_RS08760 (WP_283283439.1, 248 aa)
- KdtA, 3-deoxy-D-manno-octulosonic-acid transferase (COG1519; EC 2.4.99.12;EC 2.4.99.13): QMG90_RS00375 (WP_283282116.1, 424 aa)
- LpxP, Palmitoleoyl-ACP: Kdo2-lipid-IV acyltransferase (COG1560; EC 2.3.1.242): QMG90_RS02735 (WP_283282611.1, 316 aa), QMG90_RS09500 (WP_283283578.1, 306 aa), QMG90_RS12795 (WP_283280010.1, 304 aa), QMG90_RS12885 (WP_283280032.1, 323 aa)
